superpathway of cytosolic glycolysis (plants), pyruvate dehydrogenase and TCA cycle

Organism: Linum usitatissimum
Source: FlaxCyc enzyme list, placed on PMN pathways by enzyme name (computationally predicted pathway/genome database)

Identifier: PWY-5464
Pathway class: Generation of Precursor Metabolites and Energy
Sub-pathways: TCA cycle II (plants and fungi); glycolysis IV (plant cytosol); pyruvate decarboxylation to acetyl CoA
Linked pathways: β-D-fructofuranose 6-phosphate -> sucrose degradation III (sucrose invertase)
Expected taxonomic range: Viridiplantae
Evidence in the reference record: author statement, experimental
References: PMID 16798850

Summary (from the reference record of this pathway):
The glycolysis pathway represented here is also known as the 'Embden-Meyerhof-Parnas pathway'. First identified in yeast cells and mammalian tissue, it is now also seen as the 'central' metabolic pathway in plants, and can be found, if at least in part, in all organisms. Glycolysis has evolved as a catabolic anaerobic pathway that fulfills two essential functions: i) it oxidizes hexoses to generate ATP, reductants and pyruvate, and ii) it is an amphibolic pathway (pathway that involves both catabolism and anabolism) because it can reversibly produce hexoses from various low-molecular weight molecules. The ultimate purpose of the pathway is to convert carbon in its reduced form in storage carbohydrates (e.g. glycogen, starch and simpler carbohydrates such as sucrose, D-glucose and D-galactose). In plants, glycolysis is the predominant pathway fueling respiration (see TCA cycle) because, unlike animal mitochondria, plant mitochondria rarely respire fatty acids. In plants, this pathway occurs in two different subcellular locations: the cytosol and plastids, which are the sites of sucrose degradation III and starch degradation II, respectively. Whereas the plastidic glycolysis pathway (see glycolysis I) is identical to the conventional microbial glycolysis, the cytosolic pathway (i.e. this pathway) is slightly modified. These pathways can interact with one another though the action of highly selective transporters present in the inner plastid envelope. In chloroplasts in the dark, as well as in plastids of non-photosynthetic tissues, the primary function of glycolysis I is the degradation of starch to generate carbon skeletons, reductants and ATP for anabolic pathways such as that of fatty acid biosynthesis initiation I via acetyl-CoA biosynthesis (from pyruvate). In the cytosol, the same products are generated from the degradation of sucrose. The pathway starts with β-D-glucose-6-phosphate, which is made available from a variety of sources (in the plant plastids, it results from starch degradation II). The first committed step of glycolysis is the reversible conversion of β-D-glucose-6-phosphate into D-fructose-6-phosphate by an hexose phosphate isomerase, which changes the pyranose configuration of glucose into the furanose configuration of fructose. The second step is catalyzed by a phosphofructokinase in the presence of ATP; this step is irreversible (in the cytosol of plants, see sucrose degradation III, an alternative enzyme uses diphosphate instead of ATP). The third step is catalyzed by an aldolase which cleaves fructose-1,6-bisphosphate into interconvertable (they are keto-enol tautomers) two three-carbon fragments: D-glyceraldehyde-3-phosphate and dihydroxyacetone phosphate. The interconversion of these tautomers is facilitated by a triose phosphate isomerase. The following reaction, which adds one phosphate residue to D-glyceraldehyde-3-phosphate to form 1,3-bisphospho-D-glycerate, is freely reversible and requires NAD+ and phosphate. The next step releases one molecule of ATP during the conversion of 1,3-bisphospho-D-glycerate into 3-phospho-D-glycerate by a Mg2+-dependent glyceraldehyde-3-phosphate kinase. The next step requires little energy change and leads to the reversible transfer of a phosphate group from the 3- to the 2-hydroxyl group of glycerate, leading to the formation of 2-phospho-D-glycerate. The removal of a molecule of water by an enolase in the presence of Mg2+ converts 2-phospho-D-glycerate into phosphoenolpyruvate. The final step of glycolysis involves the ketolization of phosphoenolpyruvate to pyruvate by a pyruvate kinase, leading to the release of a molecule of ATP. In the cytosol, there are two alternative reactions to the plastidic pathway: EC 2.7.1.90 and EC 1.2.1.9. The former represents an alternative to EC 2.7.1.11; this reaction utilizes diphosphate rather than ATP to convert D-fructose-6-phosphate to fructose-1,6-bisphosphate. The plant cytosol lacks soluble inorganic alkaline pyrophosphatases (PPiases) and, consequently, contains higher concentrations of diphosphate (up to 0.3 mM ). It has been proposed that the utilization of pyrophosphate rather than that of ATP in glycolysis is favored under nutritional Pi deprivation or oxygen deficiency [PMID 15012287]. The latter reaction, EC 1.2.1.9, provides a bypass between D-glyceraldehyde-3-phosphate and 3-phospho-D-glycerate, which allows for their conversion without phosphorylation by a non-phosphorylating glyceraldehyde 3-P dehydrogenase [PMID 15012287, 16927206]. This reaction produces NADPH but not ATP. The overall process, which requires the initial investment of one molecule of ATP to produce fructose-1,6-bisphosphate, yields four molecules of ATP and two molecules of NADH for every molecule of hexose fed to the system. The fate of the final product of glycolysis, pyruvate, depends on the state of the oxygen supply and can be consumed, for example, by the TCA cycle via the formation acetyl-CoA in aerobic conditions, or degraded to ethanol or lactate under anaerobic conditions (see sucrose degradation to ethanol and lactate (anaerobic)).

Reaction steps:
[glycolysis IV (plant cytosol)]
1. ATP + β-D-fructofuranose 6-phosphate => H+ + ADP + β-D-fructofuranose 1,6-bisphosphate (EC 2.7.1.11; 6PFRUCTPHOS-RXN)
   enzyme: 6-phosphofructokinase, encoded by LUS10018778.G, LUS10007397.G, LUS10011143.G, LUS10006032.G, LUS10043044.G, LUS10002648.G, LUS10012738.G, LUS10035001.G, LUS10013645.G, LUS10005488.G, LUS10039992.G, LUS10039993.G, LUS10008812.G
2. β-D-fructofuranose 6-phosphate + diphosphate => H+ + phosphate + β-D-fructofuranose 1,6-bisphosphate (EC 2.7.1.90; 2.7.1.90-RXN)
   enzyme: diphosphate:fructose-6-phosphate 1-phosphotransferase, encoded by LUS10016047.G, LUS10038700.G, LUS10025167.G, LUS10037972.G, LUS10031302.G
3. β-D-fructofuranose 1,6-bisphosphate <=> glycerone phosphate + D-glyceraldehyde 3-phosphate (EC 4.1.2.13; F16ALDOLASE-RXN)
   enzyme: fructose-bisphosphate aldolase, encoded by LUS10013477.G, LUS10027717.G, LUS10014373.G, LUS10031088.G, LUS10005849.G, LUS10005850.G, LUS10032956.G, LUS10023870.G, LUS10035571.G, LUS10008754.G, LUS10007940.G, LUS10035247.G, LUS10034619.G, LUS10035473.G
   follows step 1
4. glycerone phosphate <=> D-glyceraldehyde 3-phosphate (EC 5.3.1.1; TRIOSEPISOMERIZATION-RXN)
   enzyme: triose-phosphate isomerase, encoded by LUS10004963.G, LUS10012171.G, LUS10040807.G, LUS10016538.G, LUS10007575.G, LUS10005461.G
5. D-glyceraldehyde 3-phosphate + phosphate + NAD+ <=> H+ + 3-phospho-D-glyceroyl phosphate + NADH (EC 1.2.1.12; GAPOXNPHOSPHN-RXN)
   enzyme: glyceraldehyde-3-phosphate dehydrogenase, encoded by LUS10016033.G, LUS10022332.G, LUS10009602.G, LUS10012591.G, LUS10000872.G, LUS10011375.G, LUS10015826.G, LUS10041502.G, LUS10032071.G, LUS10014603.G, LUS10036976.G, LUS10006435.G, LUS10033306.G, LUS10012243.G
   follows step 3
6. 3-phospho-D-glyceroyl phosphate + ADP <=> 3-phospho-D-glycerate + ATP (EC 2.7.2.3; PHOSGLYPHOS-RXN)
   enzyme: phosphoglycerate kinase, encoded by LUS10031743.G, LUS10031744.G, LUS10031167.G, LUS10031168.G
7. D-glyceraldehyde 3-phosphate + NADP+ + H2O => 2 H+ + 3-phospho-D-glycerate + NADPH (EC 1.2.1.9; 1.2.1.9-RXN)
   enzyme: NADP-dependent glyceraldehyde-3-phosphate dehydrogenase, encoded by LUS10003640.G, LUS10036288.G
   follows step 4
8. 3-phospho-D-glycerate <=> 2-phospho-D-glycerate (EC 5.4.2.12; 3PGAREARR-RXN)
   enzyme: 2,3-bisphosphoglycerate-independent phosphoglycerate mutase, encoded by LUS10042283.G, LUS10003060.G, LUS10034089.G, LUS10026370.G, LUS10031877.G, LUS10031309.G
   follows step 6
9. 2-phospho-D-glycerate <=> phosphoenolpyruvate + H2O (EC 4.2.1.11; 2PGADEHYDRAT-RXN)
   enzyme: enolase, encoded by LUS10015028.G, LUS10003374.G, LUS10040711.G, LUS10016447.G, LUS10027255.G, LUS10008647.G, LUS10035579.G, LUS10002844.G, LUS10038904.G, LUS10038963.G
10. H+ + phosphoenolpyruvate + ADP => pyruvate + ATP (EC 2.7.1.40; PEPDEPHOS-RXN)
   enzyme: pyruvate kinase, encoded by LUS10039316.G, LUS10039396.G, LUS10010159.G, LUS10013449.G, LUS10013450.G, LUS10013396.G, LUS10017364.G, LUS10026875.G, LUS10000672.G, LUS10006633.G, LUS10008644.G, LUS10041003.G, LUS10012445.G, LUS10012446.G, LUS10000545.G, LUS10010329.G, LUS10035581.G, LUS10011057.G, LUS10003439.G, LUS10033756.G, LUS10033757.G
[pyruvate decarboxylation to acetyl CoA]
11. coenzyme A + a [pyruvate dehydrogenase E2 protein] N6-S-acetyldihydrolipoyl-L-lysine => acetyl-CoA + a [pyruvate dehydrogenase E2 protein] N6-dihydrolipoyl-L-lysine (EC 2.3.1.12; RXN0-1133)
   enzyme: lipoate acetyltransferase, encoded by LUS10008968.G, LUS10034304.G, LUS10034148.G, LUS10039775.G, LUS10006877.G, LUS10037617.G, LUS10018549.G, LUS10043437.G, LUS10041467.G, LUS10006069.G, LUS10008412.G, LUS10013629.G, LUS10009432.G, LUS10009433.G, LUS10001967.G
   follows step 13
12. a [pyruvate dehydrogenase E2 protein] N6-dihydrolipoyl-L-lysine + NAD+ => a [pyruvate dehydrogenase E2 protein] N6-lipoyl-L-lysine + NADH + H+ (EC 1.8.1.4; RXN0-1132)
   enzyme: dihydrolipoamide dehydrogenase, encoded by LUS10022174.G, LUS10007859.G, LUS10016877.G, LUS10037741.G, LUS10037825.G, LUS10017102.G, LUS10032649.G, LUS10043103.G
13. pyruvate + a [pyruvate dehydrogenase E2 protein] N6-lipoyl-L-lysine + H+ => a [pyruvate dehydrogenase E2 protein] N6-S-acetyldihydrolipoyl-L-lysine + CO2 (EC 1.2.4.1; RXN0-1134)
   enzyme: pyruvate:[dihydrolipoyllysine-residue acetyltransferase]-lipoyllysine 2-oxidoreductase, encoded by LUS10029216.G, LUS10030196.G, LUS10030197.G, LUS10039361.G, LUS10030819.G, LUS10030820.G, LUS10038505.G, LUS10013295.G, LUS10002678.G, LUS10032549.G, LUS10032550.G, LUS10043191.G, LUS10023304.G, LUS10010728.G
[TCA cycle II (plants and fungi)]
14. fumarate + H2O <=> (S)-malate (EC 4.2.1.2; FUMHYDR-RXN)
   enzyme: fumarase C, encoded by LUS10020141.G, LUS10028532.G, LUS10032296.G, LUS10009114.G
   follows step 22
15. (S)-malate + NAD+ <=> oxaloacetate + NADH + H+ (EC 1.1.1.37; MALATE-DEH-RXN)
   enzyme: malate dehydrogenase, encoded by LUS10014149.G, LUS10034458.G, LUS10020501.G, LUS10025823.G, LUS10019096.G, LUS10011587.G, LUS10038668.G, LUS10000275.G, LUS10011819.G, LUS10021870.G, LUS10038278.G, LUS10038323.G, LUS10012964.G, LUS10041144.G, LUS10037561.G, LUS10012459.G, LUS10011125.G, LUS10021666.G, LUS10043025.G, LUS10006036.G, LUS10006037.G, LUS10013680.G, LUS10017939.G, LUS10036186.G, LUS10034963.G, LUS10021183.G, LUS10037935.G, LUS10021184.G, LUS10039642.G, LUS10005483.G, LUS10005484.G, LUS10026122.G
16. acetyl-CoA + H2O + oxaloacetate => citrate + coenzyme A + H+ (EC 2.3.3.3, 2.3.3.16, 2.3.3.1; CITSYN-RXN)
   enzyme: citrate synthase, encoded by LUS10019688.G, LUS10031385.G, LUS10031384.G, LUS10006943.G, LUS10010945.G
17. citrate <=> cis-aconitate + H2O (EC 4.2.1.3; ACONITATEDEHYDR-RXN)
   enzyme: aconitase, encoded by LUS10031561.G, LUS10028405.G, LUS10021533.G, LUS10027165.G, LUS10041858.G, LUS10015116.G, LUS10039678.G, LUS10040070.G
18. cis-aconitate + H2O <=> D-threo-isocitrate (EC 4.2.1.3; ACONITATEHYDR-RXN)
   enzyme: aconitase, encoded by LUS10031561.G, LUS10028405.G, LUS10021533.G, LUS10027165.G, LUS10041858.G, LUS10015116.G, LUS10039678.G, LUS10040070.G
19. NAD+ + D-threo-isocitrate => 2-oxoglutarate + NADH + CO2 (EC 1.1.1.286, 1.1.1.41; ISOCITRATE-DEHYDROGENASE-NAD+-RXN)
   enzyme: isocitrate dehydrogenase, encoded by LUS10010431.G, LUS10012111.G, LUS10022252.G, LUS10020798.G, LUS10014436.G, LUS10028374.G, LUS10007380.G, LUS10013806.G, LUS10023937.G, LUS10041824.G, LUS10002221.G, LUS10023192.G, LUS10013090.G, LUS10026519.G
20. 2-oxoglutarate + coenzyme A + NAD+ => succinyl-CoA + CO2 + NADH (EC 1.2.1.105; 2OXOGLUTARATEDEH-RXN)
   no enzyme is linked to this step in the database
21. succinyl-CoA + ADP + phosphate <=> succinate + coenzyme A + ATP (EC 6.2.1.5; SUCCCOASYN-RXN)
   enzyme: succinyl-CoA synthetase, encoded by LUS10010185.G, LUS10010186.G, LUS10010187.G, LUS10013440.G, LUS10028767.G, LUS10017331.G, LUS10017337.G, LUS10017389.G, LUS10024923.G, LUS10003877.G, LUS10040992.G, LUS10003620.G, LUS10022902.G, LUS10006405.G, LUS10008238.G
22. an electron-transfer quinone + succinate [in] <=> an electron-transfer quinol + fumarate [in] (EC 1.3.5.1; RXN-14971; location: inner membrane (sensu Gram-negative Bacteria))
   enzyme: succinate dehydrogenase, encoded by LUS10040198.G, LUS10042141.G, LUS10021742.G, LUS10034122.G, LUS10022319.G, LUS10004231.G, LUS10024015.G, LUS10009768.G, LUS10014879.G, LUS10006480.G, LUS10028289.G, LUS10041739.G, LUS10032113.G, LUS10014573.G, LUS10042661.G, LUS10008448.G, LUS10013373.G

Genes (227): LUS10018778.G, LUS10007397.G, LUS10011143.G, LUS10006032.G, LUS10043044.G, LUS10002648.G, LUS10012738.G, LUS10035001.G, LUS10013645.G, LUS10005488.G, LUS10039992.G, LUS10039993.G, LUS10008812.G, LUS10016047.G, LUS10038700.G, LUS10025167.G, LUS10037972.G, LUS10031302.G, LUS10013477.G, LUS10027717.G, LUS10014373.G, LUS10031088.G, LUS10005849.G, LUS10005850.G, LUS10032956.G, LUS10023870.G, LUS10035571.G, LUS10008754.G, LUS10007940.G, LUS10035247.G, LUS10034619.G, LUS10035473.G, LUS10004963.G, LUS10012171.G, LUS10040807.G, LUS10016538.G, LUS10007575.G, LUS10005461.G, LUS10016033.G, LUS10022332.G, LUS10009602.G, LUS10012591.G, LUS10000872.G, LUS10011375.G, LUS10015826.G, LUS10041502.G, LUS10032071.G, LUS10014603.G, LUS10036976.G, LUS10006435.G, LUS10033306.G, LUS10012243.G, LUS10031743.G, LUS10031744.G, LUS10031167.G, LUS10031168.G, LUS10003640.G, LUS10036288.G, LUS10042283.G, LUS10003060.G, LUS10034089.G, LUS10026370.G, LUS10031877.G, LUS10031309.G, LUS10015028.G, LUS10003374.G, LUS10040711.G, LUS10016447.G, LUS10027255.G, LUS10008647.G, LUS10035579.G, LUS10002844.G, LUS10038904.G, LUS10038963.G, LUS10039316.G, LUS10039396.G, LUS10010159.G, LUS10013449.G, LUS10013450.G, LUS10013396.G, LUS10017364.G, LUS10026875.G, LUS10000672.G, LUS10006633.G, LUS10008644.G, LUS10041003.G, LUS10012445.G, LUS10012446.G, LUS10000545.G, LUS10010329.G, LUS10035581.G, LUS10011057.G, LUS10003439.G, LUS10033756.G, LUS10033757.G, LUS10008968.G, LUS10034304.G, LUS10034148.G, LUS10039775.G, LUS10006877.G, LUS10037617.G, LUS10018549.G, LUS10043437.G, LUS10041467.G, LUS10006069.G, LUS10008412.G, LUS10013629.G, LUS10009432.G, LUS10009433.G, LUS10001967.G, LUS10022174.G, LUS10007859.G, LUS10016877.G, LUS10037741.G, LUS10037825.G, LUS10017102.G, LUS10032649.G, LUS10043103.G, LUS10029216.G, LUS10030196.G, LUS10030197.G, LUS10039361.G, LUS10030819.G, LUS10030820.G, LUS10038505.G, LUS10013295.G, LUS10002678.G, LUS10032549.G, LUS10032550.G, LUS10043191.G, LUS10023304.G, LUS10010728.G, LUS10020141.G, LUS10028532.G, LUS10032296.G, LUS10009114.G, LUS10014149.G, LUS10034458.G, LUS10020501.G, LUS10025823.G, LUS10019096.G, LUS10011587.G, LUS10038668.G, LUS10000275.G, LUS10011819.G, LUS10021870.G, LUS10038278.G, LUS10038323.G, LUS10012964.G, LUS10041144.G, LUS10037561.G, LUS10012459.G, LUS10011125.G, LUS10021666.G, LUS10043025.G, LUS10006036.G, LUS10006037.G, LUS10013680.G, LUS10017939.G, LUS10036186.G, LUS10034963.G, LUS10021183.G, LUS10037935.G, LUS10021184.G, LUS10039642.G, LUS10005483.G, LUS10005484.G, LUS10026122.G, LUS10019688.G, LUS10031385.G, LUS10031384.G, LUS10006943.G, LUS10010945.G, LUS10031561.G, LUS10028405.G, LUS10021533.G, LUS10027165.G, LUS10041858.G, LUS10015116.G, LUS10039678.G, LUS10040070.G, LUS10010431.G, LUS10012111.G, LUS10022252.G, LUS10020798.G, LUS10014436.G, LUS10028374.G, LUS10007380.G, LUS10013806.G, LUS10023937.G, LUS10041824.G, LUS10002221.G, LUS10023192.G, LUS10013090.G, LUS10026519.G, LUS10010185.G, LUS10010186.G, LUS10010187.G, LUS10013440.G, LUS10028767.G, LUS10017331.G, LUS10017337.G, LUS10017389.G, LUS10024923.G, LUS10003877.G, LUS10040992.G, LUS10003620.G, LUS10022902.G, LUS10006405.G, LUS10008238.G, LUS10040198.G, LUS10042141.G, LUS10021742.G, LUS10034122.G, LUS10022319.G, LUS10004231.G, LUS10024015.G, LUS10009768.G, LUS10014879.G, LUS10006480.G, LUS10028289.G, LUS10041739.G, LUS10032113.G, LUS10014573.G, LUS10042661.G, LUS10008448.G, LUS10013373.G
